Galactose metabolism in Bactrocera dorsalis

Class: Carbohydrate metabolism. Proteins placed by automatic annotation (unreviewed entries).

Member: aldose 1-epimerase (EC 5.1.3.3). Genes: LOC105222006 (A0A8N4KXK5)
  alpha-D-glucose = beta-D-glucose [RHEA:10264]
  alpha-D-galactose = beta-D-galactose [RHEA:28675]
Member: UDP-glucose--hexose-1-phosphate uridylyltransferase (EC 2.7.7.12). Genes: LOC105222808 (A0A034WU00)
  alpha-D-galactose 1-phosphate + UDP-alpha-D-glucose = alpha-D-glucose 1-phosphate + UDP-alpha-D-galactose [RHEA:13989]
Member: UDP-glucose 4-epimerase (EC 5.1.3.2); UDP-N-acetylglucosamine 4-epimerase (EC 5.1.3.7). Genes: LOC105233992 (A0A034W6A1)
  UDP-alpha-D-glucose = UDP-alpha-D-galactose [RHEA:22168]
  UDP-N-acetyl-alpha-D-glucosamine = UDP-N-acetyl-alpha-D-galactosamine [RHEA:20517]
Member: aldose 1-epimerase (EC 5.1.3.3). Genes: LOC105233441 (A0A6I9W9P9)
  alpha-D-galactose = beta-D-galactose [RHEA:28675]
